Vancomycin resistance - Sphingomicrobium maritimum
KEGG pathway smat01502
Organism: Sphingomicrobium maritimum (Prokaryotes > Bacteria > Alphaproteobacteria > Sphingomicrobium)
Projected from a reference pathway through KEGG orthologs, so not all of it need apply to this organism.
Only part of this genome's gene assignments is listed here.
Class: Human Diseases > Drug resistance: antimicrobial

Genes:
  mraY (WJT74_08485): phospho-N-acetylmuramoyl-pentapeptide-transferase [K01000; EC 2.7.8.13]
  alr (WJT74_02540): alanine racemase [K01775; EC 5.1.1.1]
  murF (WJT74_08490): UDP-N-acetylmuramoyl-tripeptide--D-alanyl-D-alanine ligase [K01929; EC 6.3.2.10]
  murG (WJT74_08470): UDP-N-acetylglucosamine--N-acetylmuramyl-(pentapeptide) pyrophosphoryl-undecaprenol N-acetylglucosamine transferase [K02563; EC 2.4.1.227]
